Protoheme biosynthesis in Thioalkalivibrio nitratireducens DSM 14787

Class: Porphyrin-containing compound metabolism. Proteins placed by automatic annotation (unreviewed entries).

Sub-pathway: protoheme from protoporphyrin-IX
Step 1 of 1: protoporphyrin ferrochelatase (EC 4.98.1.1); coproporphyrin ferrochelatase (EC 4.99.1.9). Genes: hemH [H] (TVNIR_3548, L0E1K4)
  heme b + 2 H(+) = protoporphyrin IX + Fe(2+) [RHEA:22584]
  Fe-coproporphyrin III + 2 H(+) = coproporphyrin III + Fe(2+) [RHEA:49572]
